(S)-3-hydroxy-3-methylglutaryl-CoA degradation in Tetranychus urticae

Class: Metabolic intermediate metabolism. Proteins placed by automatic annotation (unreviewed entries).

Sub-pathway: acetoacetate from (S)-3-hydroxy-3-methylglutaryl-CoA
Step 1 of 1: hydroxymethylglutaryl-CoA lyase (EC 4.1.3.4). Genes: 107371252 (T1JXK8), 107371189 (T1JXN1), 107366844 (T1KRT3)
  (3S)-3-hydroxy-3-methylglutaryl-CoA = acetoacetate + acetyl-CoA [RHEA:24404]
